TRNA-queuosine biosynthesis in Ulvibacter antarcticus

Class: tRNA modification. Proteins placed by automatic annotation (unreviewed entries).

Member: tRNA-guanosine(34) preQ1 transglycosylase (EC 2.4.2.29). Genes: tgt (BXY75_3448, A0A3L9Y6B7)
  7-aminomethyl-7-carbaguanine + guanosine(34) in tRNA = 7-aminomethyl-7-carbaguanosine(34) in tRNA + guanine [RHEA:24104]
Member: S-adenosylmethionine:tRNA ribosyltransferase-isomerase (EC 2.4.99.17). Genes: queA (BXY75_3082, A0A3L9YGE7)
  7-aminomethyl-7-carbaguanosine(34) in tRNA + S-adenosyl-L-methionine = epoxyqueuosine(34) in tRNA + adenine + L-methionine + 2 H(+) [RHEA:32155]
Member: epoxyqueuosine reductase (EC 1.17.99.6). Genes: queG (BXY75_0104, A0A3L9ZG46)
  epoxyqueuosine(34) in tRNA + AH2 = queuosine(34) in tRNA + A + H2O [RHEA:32159]
